# Nitrogen metabolism - Huiozyma naganishii
KEGG pathway kng00910
Organism: Huiozyma naganishii (Eukaryotes > Fungi > Ascomycetes > Saccharomycetes)
The steps and any description are KEGG's general ones. This genome's genes are matched to them by orthology.
Class: Metabolism > Energy metabolism

The biological process of the nitrogen cycle is a complex interplay among different microorganisms catalyzing different reactions, where nitrogen is found in various oxidation states ranging from +5 in nitrate to -3 in ammonia. The core nitrogen cycle involves four reduction pathways and two oxidation pathways. Nitrogen fixation is the process of reducing atmospheric molecular nitrogen to ammonia, a biologically useful reduced form incorporated into amino acids and other vital compounds. The ability of fixing atmospheric nitrogen by the nitrogenase enzyme complex is present in restricted prokaryotes (diazotrophs). The other reduction pathways are assimilatory nitrate reduction and dissimilatory nitrate reduction both for conversion to ammonia, and denitrification. Denitrification is a respiration in which nitrate or nitrite is reduced as a terminal electron acceptor under low oxygen or anoxic conditions, producing gaseous nitrogen compounds (N2, NO and N2O) to the atmosphere. The two oxidation pathways are nitrification and anaerobic ammonium oxidation (anammox). Nitrification is the oxidation of ammonia (NH3) with oxygen into nitrite followed by the oxidation of nitrite into nitrate. The first step is performed by ammonia-oxidizing microorganisms (e.g., Nitrosomonas and Nitrosococcus) and the second step by nitrite-oxidizing microorganisms (e.g., Nitrobacter). Anammox is a biochemical process of oxidizing ammonium (NH4+) into dinitrogen gas (N2) using nitrite as an electron acceptor. It occurs in the anammoxosome, a membrane bound compartment inside the cytoplasm, of anammox bacteria (e.g., Planctomycetes).

Reactions:
- Ammonia => L-Glutamine. ATP + L-Glutamate + Ammonia <=> ADP + Orthophosphate + L-Glutamine (R00253, EC 6.3.1.2). Catalysed by glutamine synthetase: KNAG0B02100 (KNAG_0B02100).
- L-Glutamate <=> Ammonia. L-Glutamate + NAD+ + H2O <=> 2-Oxoglutarate + Ammonia + NADH + H+ (R00243, EC 1.4.1.2). Catalysed by glutamate dehydrogenase: KNAG0L02290 (KNAG_0L02290).
- L-Glutamate <=> Ammonia. L-Glutamate + NADP+ + H2O <=> 2-Oxoglutarate + Ammonia + NADPH + H+ (R00248, EC 1.4.1.4). Catalysed by glutamate dehydrogenase (NADP+): KNAG0E04210 (KNAG_0E04210).
- L-Glutamine => L-Glutamate. 2 L-Glutamate + NAD+ <=> L-Glutamine + 2-Oxoglutarate + NADH + H+ (R00093, EC 1.4.1.14). Catalysed by glutamate synthase (NADH): KNAG0C03720 (KNAG_0C03720).
- CO2 => HCO3-. HCO3- + H+ <=> CO2 + H2O (R10092, EC 4.2.1.1). Catalysed by carbonic anhydrase: KNAG0A05260 (KNAG_0A05260).
